A KEGG organism pathway
Organism: Desulfurococcus mucosus (Prokaryotes > Archaea > Thermoproteota > Desulfurococcus)
Derived from the reference map by orthology, which does not show that the pathway is active here.
Only part of this genome's gene assignments is listed here.

## Reactions
D-Glucose 1-phosphate => dTDP-glucose. dTTP + D-Glucose 1-phosphate <=> Diphosphate + dTDP-glucose (R02328, EC 2.7.7.24). Catalysed by glucose-1-phosphate thymidylyltransferase: Desmu_1148; UDP-N-acetylglucosamine diphosphorylase / glucose-1-phosphate thymidylyltransferase / UDP-N-acetylgalactosamine diphosphorylase / glucosamine-1-phosphate N-acetyltransferase / galactosamine-1-phosphate N-acetyltransferase: Desmu_1325.
dTDP-glucose => dTDP-4-oxo-6-deoxy-D-glucose. dTDP-glucose <=> dTDP-4-oxo-6-deoxy-D-glucose + H2O (R06513, EC 4.2.1.46). Catalysed by dTDP-glucose 4,6-dehydratase: Desmu_1145.

This pathway is Acarbose and validamycin biosynthesis - Desulfurococcus mucosus.
KEGG pathway dmu00525
Class: Metabolism > Biosynthesis of other secondary metabolites
